Pathway: Carbon fixation pathways in prokaryotes - Acidovorax sp. JS42
KEGG pathway ajs00720
Organism: Acidovorax sp. JS42 (Prokaryotes > Bacteria > Betaproteobacteria > Acidovorax)
Projected from a reference pathway through KEGG orthologs, so not all of it need apply to this organism.
Class: Metabolism > Energy metabolism

Carbon fixation is an important pathway for autotrophs living in various environments. Plants and cyanobacteria fix CO2 as organic compounds using solar energy mainly by the reductive pentose phosphate cycle (also called Calvin cycle, Calvin-Benson cycle, or Calvin-Benson-Bassham cycle). There are, at least, five additional carbon fixation pathways known to exist in autotrophic bacteria and archaea, which differ in reducing compounds, energy source, and oxygen sensitivity of enzymes. (i) The reductive citric acid cycle (Arnon-Buchanan cycle) is found in microaerophiles and anaerobes, such as green sulfur bacteria. In one complete turn of this cycle, four molecules of CO2 are fixed by the enzymes that are sensitive to oxygen, resulting in the production of one molecule of oxaloacetate, which is itself an intermediate of the cycle. (ii) The reductive acetyl-CoA pathway (Wood-Ljungdahl pathway) is found in strictly anaerobic bacteria and archaea (Proteobacteria, Planctomycetes, Spirochaetes, and Euryarchaeota), some of which are methane-forming. A bifunctional enzyme, carbon monoxide dehydrogenase/acetyl-CoA synthase, catalyzes the reactions from CO2 to CO and from CO2 to a methyl group, and then to generate acetyl-CoA. (iii) The 3-hydroxypropionate bicycle is found in some green non-sulphur bacteria of the family Chloroflexaceae. In one complete turn of this bicycle, three molecules of bicarbonate are converted into one molecule of pyruvate. In addition, this bicycle provides the secondary benefit of useful intermediates for biosynthesis: acetyl-CoA, glyoxylate, and succinyl-CoA. (iv) The hydroxypropionate-hydroxybutyrate cycle is found in aerobic Crenarchaeota, Acidianus, Metallosphaera, and Sulfolobales. Some of the intermediates and the carboxylation reactions are the same as in the 3-hydroxypropionate bicycle. One complete turn of this cycle generates two molecules of acetyl-CoA, one of which is reutilized in the the cycle and the other is removed for cell material biosynthesis. (v) The dicarboxylate-hydroxybutyrate cycle was named after its intermediates: succinate (a kind of dicarboxylate) and hydroxybutyrate. This cycle has been found only in Ignicoccus hospitals, a strictly anaerobic hyperthermophilic archaea. Recent genome study suggests that this cycle may exist in Desulfurococcales (to which Ignicoccus belongs) and Thermoproteales (a taxon close to the origin of archaea). The first half of the cycle, from acetyl-CoA to succinate-CoA, corresponds to the reductive citric acid cycle and the latter half of the cycle, from succinate-CoA to two molecules of acetyl-CoA, corresponds to the hydroxypropionate-hydroxybutyrate cycle.

## Reductive citrate cycle (Arnon-Buchanan cycle) (module M00173, partly present)
1. Acetyl-CoA => Pyruvate. Reaction R01196 or R10866. No gene is listed for this step.
2. Pyruvate => Phosphoenolpyruvate. ATP + Pyruvate + H2O <=> AMP + Phosphoenolpyruvate + Orthophosphate (R00199, EC 2.7.9.2). Catalysed by pyruvate, water dikinase: Ajs_2164, Ajs_2879.
3. Phosphoenolpyruvate => Oxaloacetate. Orthophosphate + Oxaloacetate <=> H2O + Phosphoenolpyruvate + CO2 (R00345, EC 4.1.1.31). Catalysed by phosphoenolpyruvate carboxylase: Ajs_2889.
4. Oxaloacetate => (S)-Malate. (S)-Malate + NAD+ <=> Oxaloacetate + NADH + H+ (R00342, EC 1.1.1.37). Catalysed by malate dehydrogenase: Ajs_2791.
5. (S)-Malate <=> Fumarate. (S)-Malate <=> Fumarate + H2O (R01082, EC 4.2.1.2). Catalysed by fumarate hydratase, class I: Ajs_1056; fumarate hydratase, class II: Ajs_1057.
6. Fumarate <=> Succinate. Quinone + Succinate <=> Hydroquinone + Fumarate (R02164, EC 1.3.5.1). Catalysed by succinate dehydrogenase flavoprotein subunit: Ajs_2795; succinate dehydrogenase iron-sulfur subunit: Ajs_2796; succinate dehydrogenase cytochrome b subunit: Ajs_2793; succinate dehydrogenase membrane anchor subunit: Ajs_2794.
7. Succinate => Succinyl-CoA. ATP + Succinate + CoA <=> ADP + Orthophosphate + Succinyl-CoA (R00405, EC 6.2.1.5). Catalysed by succinyl-CoA synthetase alpha subunit: Ajs_4046; succinyl-CoA synthetase beta subunit: Ajs_4047.
8. Succinyl-CoA => 2-Oxoglutarate. Reaction R01197. No gene is listed for this step.
9. 2-Oxoglutarate => Isocitrate. Isocitrate + NADP+ <=> 2-Oxoglutarate + CO2 + NADPH + H+ (R00267, EC 1.1.1.42). Catalysed by isocitrate dehydrogenase: Ajs_2297, Ajs_2300.
10. Isocitrate => cis-Aconitate. Isocitrate <=> cis-Aconitate + H2O (R01900, EC 4.2.1.3). Catalysed by aconitate hydratase 2 / 2-methylisocitrate dehydratase: Ajs_2787; aconitate hydratase A / 2-methylisocitrate dehydratase: Ajs_1145.
11. cis-Aconitate => Citrate. Citrate <=> cis-Aconitate + H2O (R01325, EC 4.2.1.3). Catalysed by aconitate hydratase 2 / 2-methylisocitrate dehydratase: Ajs_2787; aconitate hydratase A / 2-methylisocitrate dehydratase: Ajs_1145.
12. Citrate => (3S)-Citryl-CoA. Reaction R01322. No gene is listed for this step.
13. (3S)-Citryl-CoA => Oxaloacetate + Acetyl-CoA. Reaction R00354. No gene is listed for this step.

## Further reactions
Acetyl-CoA => Malonyl-CoA. ATP + Acetyl-CoA + HCO3- <=> ADP + Orthophosphate + Malonyl-CoA (R00742, EC 6.4.1.2). Catalysed by acetyl-CoA carboxylase, biotin carboxylase subunit: Ajs_3638; acetyl-CoA carboxylase carboxyl transferase subunit alpha: Ajs_1625; acetyl-CoA carboxylase carboxyl transferase subunit beta: Ajs_3241; acetyl-CoA carboxylase biotin carboxyl carrier protein: Ajs_3639.
(R)-Methylmalonyl-CoA <=> Succinyl-CoA (R00833, EC 5.4.99.2). Catalysed by methylmalonyl-CoA mutase: Ajs_2040.
3-Methylfumaryl-CoA => (3S)-Citramalyl-CoA. 3-Methylfumaryl-CoA + H2O <=> (3S)-Citramalyl-CoA (R09282, EC 4.2.1.153). Catalysed by 3-methylfumaryl-CoA hydratase: Ajs_0119.
Acetoacetyl-CoA => Acetyl-CoA. 2 Acetyl-CoA <=> CoA + Acetoacetyl-CoA (R00238, EC 2.3.1.16, 2.3.1.9). Catalysed by acetyl-CoA C-acetyltransferase: Ajs_0014, Ajs_0105, Ajs_0124, Ajs_1685, Ajs_1931, Ajs_2073, Ajs_2317, Ajs_3738, Ajs_3776.
10-Formyltetrahydrofolate => 5,10-Methenyltetrahydrofolate. 5,10-Methenyltetrahydrofolate + H2O <=> 10-Formyltetrahydrofolate + H+ (R01655, EC 3.5.4.9). Catalysed by methylenetetrahydrofolate dehydrogenase (NADP+) / methenyltetrahydrofolate cyclohydrolase: Ajs_2128.
5,10-Methenyltetrahydrofolate => 5,10-Methylenetetrahydrofolate. 5,10-Methylenetetrahydrofolate + NADP+ <=> 5,10-Methenyltetrahydrofolate + NADPH (R01220, EC 1.5.1.5). Catalysed by methylenetetrahydrofolate dehydrogenase (NADP+) / methenyltetrahydrofolate cyclohydrolase: Ajs_2128.
5,10-Methylenetetrahydrofolate => 5-Methyltetrahydrofolate. 5-Methyltetrahydrofolate + NAD+ <=> 5,10-Methylenetetrahydrofolate + NADH + H+ (R07168, EC 1.5.1.54). Catalysed by methylenetetrahydrofolate reductase (NADH): Ajs_0620.
Acetyl phosphate <=> Acetate. ATP + Acetate <=> ADP + Acetyl phosphate (R00315, EC 2.7.2.1). Catalysed by acetate kinase: Ajs_2674.
Acetate => Acetyl-CoA. ATP + Acetate + CoA <=> AMP + Diphosphate + Acetyl-CoA (R00235, EC 6.2.1.1). Catalysed by acetyl-CoA synthetase: Ajs_1067.

## Compounds on the reference map, across all species
CO2; Pyruvate; Acetyl-CoA; 2-Oxoglutarate; Acetate; Oxaloacetate; Succinate; Glyoxylate; Formate; Phosphoenolpyruvate; Malonyl-CoA; Succinyl-CoA; Propanoyl-CoA; Tetrahydrofolate; Fumarate; 5,10-Methylenetetrahydrofolate; (S)-Malate; Citrate; 3-Oxopropanoate; Acetyl phosphate; Succinate semialdehyde; 10-Formyltetrahydrofolate; CO; HCO3-; Isocitrate; Acetoacetyl-CoA; cis-Aconitate; 5-Methyltetrahydrofolate; 5,10-Methenyltetrahydrofolate; (3S)-Citryl-CoA; (S)-Methylmalonyl-CoA; Crotonoyl-CoA; Propenoyl-CoA; 4-Hydroxybutanoic acid; (3S)-Citramalyl-CoA; 3-Hydroxypropanoate; (S)-3-Hydroxybutanoyl-CoA; (R)-Methylmalonyl-CoA; L-Malyl-CoA; 3-Hydroxypropionyl-CoA; L-erythro-3-Methylmalyl-CoA; 2-Methylfumaryl-CoA; 4-Hydroxybutyryl-CoA; 3-Methylfumaryl-CoA

## Related pathways
Carbon fixation by Calvin cycle
